One subsystem of 2759694.3 (emmamglass/bacterialvaginosis_interactions), a genome-scale metabolic model of Gardnerella massiliensis: 6 reactions and 3 genes.
The model file names no subsystems; reactions are grouped by the subsystem or pathway that their identifiers have in BiGG, VMH, KEGG or MetaCyc, so a group may be only a fragment of its pathway.
Gene identifiers with a prefix, such as gva:HMPREF0424_1019, appear to be sequence matches in KEGG and can belong to other species.

1. O-Phospho-4-hydroxy-L-threonine phospho-lyase (adding water), EC 4.2.3.1
   4-(Phosphonooxy)-threonine + H2O -> 4-Hydroxy-L-threonine + Phosphate  (cytosol)
   Genes: gva:HMPREF0424_1019

2. NAD-dependent threonine 4-phosphate dehydrogenase, EC 1.1.1.262
   NAD + 4-(Phosphonooxy)-threonine <-> 2-Amino-3-oxo-4-phosphonooxybutyrate + NADH + H+  (cytosol)
   Genes: rhj:HZY79_12550

3. rxn05116
   H+ + 2-Amino-3-oxo-4-phosphonooxybutyrate -> 3-Amino-2-oxopropyl phosphate + CO2  (cytosol)
   Genes: rhj:HZY79_12550

4. PYRIDOXINE-4-DEHYDROGENASE-RXN, EC 1.1.1.65
   Pyridoxol + NADP <-> Pyridoxal + NADPH + H+  (cytosol)
   Genes: gva:HMPREF0424_0214

5. ATP:pyridoxal 5'-phosphotransferase, EC 2.7.1.35
   ATP + Pyridoxal <-> Pyridoxal phosphate + ADP + H+  (cytosol)

6. Pyridoxal 5-Phosphate Synthase
   L-Glutamine + Glyceraldehyde3-phosphate + D-Ribulose5-phosphate -> 3 H2O + Phosphate + Pyridoxal phosphate + L-Glutamate + H+  (cytosol)

Subsystem: Vitamin B6 metabolism